Cytoskeleton organisation > nuclear dynamics > nuclear shape determination > lamin-like protein (CRWN)
Sequoiadendron giganteum, MapMan bin assignment (PLAZA 5.0)

Identifier: 20.4.3.1
Parent bin: Cytoskeleton organisation > nuclear dynamics > nuclear shape determination

Genes assigned to this bin (3):
- SEGI_31543
- SEGI_18919
- SEGI_02593
